MapMan bin: Carbohydrate metabolism > starch metabolism > degradation > hydrolysis and phosphorolysis > amylase activities
Species: Saccharum spontaneum
Database: MapMan bin assignment (PLAZA 5.0)
Identifier: 3.2.3.3.1
Parent bin: Carbohydrate metabolism > starch metabolism > degradation > hydrolysis and phosphorolysis
Child terms with annotated genes: Carbohydrate metabolism > starch metabolism > degradation > hydrolysis and phosphorolysis > amylase activities > alpha amylase (30); Carbohydrate metabolism > starch metabolism > degradation > hydrolysis and phosphorolysis > amylase activities > beta amylase (13)

Carbohydrate metabolism > starch metabolism > degradation > hydrolysis and phosphorolysis > amylase activities > alpha amylase (30):
Sspon.02G0013220-2T, Sspon.02G0015830-1A, Sspon.02G0015810-2B, Sspon.03G0031450-1B, Sspon.02G0015350-2B, Sspon.04G0031260-2D, Sspon.01G0018100-1A, Sspon.02G0017910-2D, Sspon.02G0015810-1A, Sspon.03G0031450-1P, Sspon.05G0026030-1B, Sspon.02G0015810-1P, Sspon.02G0013220-1T, Sspon.02G0015350-1A, Sspon.03G0031450-3D, Sspon.02G0013220-3C, Sspon.02G0013220-2P, Sspon.05G0026030-3D, Sspon.02G0013220-3P, Sspon.05G0026030-1T, Sspon.04G0031260-1C, Sspon.02G0017910-1A, Sspon.02G0013220-2B, Sspon.02G0015350-4D, Sspon.03G0031450-2C,
Sspon.02G0015820-1A, Sspon.05G0026030-2C, Sspon.02G0013220-1P, Sspon.02G0013220-4D, Sspon.02G0015350-3C

Carbohydrate metabolism > starch metabolism > degradation > hydrolysis and phosphorolysis > amylase activities > beta amylase (13):
Sspon.01G0002420-1A, Sspon.01G0002420-2C, Sspon.01G0014860-1A, Sspon.01G0014860-2B, Sspon.01G0014860-3C, Sspon.01G0014860-4D, Sspon.01G0055050-1C, Sspon.01G0055050-2D, Sspon.02G0006060-1A, Sspon.02G0006060-1P, Sspon.02G0006060-1T, Sspon.02G0006060-3C, Sspon.02G0006060-4D
